Organism: Actinidia chinensis
Source: MapMan bin assignment (PLAZA 5.0)

Genes assigned to this bin (1):
- Actinidia35570

MapMan bin: Protein biosynthesis > organelle machinery > plastidial ribosome > large ribosomal subunit proteome > component psRPL34
Identifier: 17.7.2.1.29
Parent bin: Protein biosynthesis > organelle machinery > plastidial ribosome > large ribosomal subunit proteome
